A KEGG organism pathway
Organism: Thermosipho africanus (Prokaryotes > Bacteria > Thermotogota > Thermosipho)
Genes are placed on KEGG's reference pathway by orthology. The organism may not use every step.

[Genes]
THA_586: membrane protein, putative [K02851; EC 2.7.8.33, 2.7.8.35]
THA_902: methicillin resistance protein [K02851; EC 2.7.8.33, 2.7.8.35]

The pathway described above: O-Antigen repeat unit biosynthesis - Thermosipho africanus
KEGG pathway taf00542
Class: Metabolism > Glycan biosynthesis and metabolism
